Organism: Mus musculus (translated from human by orthology)

Regulation collected from pathway and interaction resources:
1. Ar (Androgen receptor) regulates transcription of [this gene product] [HTRIdb; PMID 20610535]
2. Transcription factors without a cited paper, each regulates transcription of [this gene product]: E2f1 [PAZAR, RegNetwork, TRED, DoRothEA confidence A]
3. Binding partners, no direction known: A3KG93 [HPRD, SPIKE; PMID 16169070]; Ascc3 [BioGRID, HINT, IntAct; PMID 30875366, 33139697, 29997253, 33961781]; Ass1 [HPRD, SPIKE; PMID 16169070]; Ckap4 [HPRD, SPIKE; PMID 16169070]; Cutc [HPRD, SPIKE; PMID 16169070]; Deaf1 [HPRD, SPIKE; PMID 16169070]; Elac2 [HPRD, SPIKE; PMID 16169070]; Faf1 [HPRD, SPIKE; PMID 16169070]; Fbp1 [HPRD, SPIKE; PMID 16169070]; Fundc2 [HPRD, SPIKE; PMID 16169070]; Fundc2b [HPRD, SPIKE; PMID 16169070]; Gfer [HPRD, SPIKE; PMID 16169070]; Gnl3 [HPRD, SPIKE; PMID 16169070]; Gtf3c1 [HPRD, SPIKE; PMID 16169070]; Igsf9 [HPRD, SPIKE; PMID 16169070]; Immt [HPRD, SPIKE; PMID 16169070, 16713569]; Lpl [HPRD, SPIKE; PMID 16169070]; Med31 [HPRD, SPIKE; PMID 16169070]; Myh9 [HPRD, SPIKE; PMID 16169070]; Ola1 [HPRD, SPIKE; PMID 16169070, 17145710]; Pik3cd [HPRD, SPIKE; PMID 16169070]; Pin4 [HPRD, SPIKE; PMID 16169070]; Pja1 [HPRD, SPIKE; PMID 16169070]; Pola2 [HPRD, SPIKE; PMID 16169070]; Poldip2 [HPRD, SPIKE; PMID 16169070]; Radil [HPRD, SPIKE; PMID 16169070]; Rnf11 [HPRD, SPIKE; PMID 15231748]; Rpa1 [HPRD, SPIKE; PMID 16169070]; Rplp1 [HPRD, SPIKE; PMID 16169070]; Snrpb [HPRD, SPIKE; PMID 16169070]
4. Binding partners, no direction known: Snw1 [HPRD, SPIKE; PMID 16169070]; Tbc1d17 [HPRD, SPIKE; PMID 16169070]; Trip4 [HINT, HPRD; PMID 12077347, 33961781]; Urm1 [HPRD, SPIKE; PMID 16169070, 17145710]

Target: Ascc2
Identifier: Q91WR3
Protein name: Activating signal cointegrator 1 complex subunit 2